Protoheme biosynthesis in Paenibacillus selenitireducens

Class: Porphyrin-containing compound metabolism. Proteins placed by automatic annotation (unreviewed entries).

Member: coproporphyrinogen III oxidase (coproporphyrin-forming) (EC 1.3.3.15). Genes: BVG16_01590 (A0A1T2XNQ9), BVG16_01835 (A0A1T2XNR8)
  coproporphyrinogen III + 3 O2 = coproporphyrin III + 3 H2O2 [RHEA:43436]
Member: coproporphyrin ferrochelatase (EC 4.99.1.9). Genes: cpfC (BVG16_01830, A0A1T2XN36)
  Fe-coproporphyrin III + 2 H(+) = coproporphyrin III + Fe(2+) [RHEA:49572]
